Pentose phosphate pathway in Nocardia arizonensis W9405
Subsystem of EMBL GEMs Nocardia arizonensis W9405, a genome-scale metabolic model of Nocardia arizonensis W9405. It holds 8 reactions and 11 genes.
The model file names no subsystems; reactions are grouped by the subsystem or pathway that their identifiers have in BiGG, VMH, KEGG or MetaCyc, so a group may be only a fragment of its pathway.

reaction | equation | compartment | EC | gene rule | PMID
Glucose 6-phosphate dehydrogenase | D-Glucose 6-phosphate + NADP+ <-> 6-phospho-D-glucono-1,5-lactone + H+ + NADPH | cytosol | 1.1.1.49 | WP_054812972.1 | -
6-phosphogluconolactonase | 6-phospho-D-glucono-1,5-lactone + H2O -> 6-Phospho-D-gluconate + H+ | cytosol | 3.1.1.31 | WP_022567146.1 or WP_082392974.1 | -
Phosphogluconate dehydrogenase | 6-Phospho-D-gluconate + NADP+ -> CO2 + NADPH + D-Ribulose 5-phosphate | cytosol | 1.1.1.44 | WP_054812578.1 or WP_054815456.1 | -
Ribulose 5-phosphate 3-epimerase | D-Ribulose 5-phosphate <-> D-Xylulose 5-phosphate | cytosol | 5.1.3.1 | WP_019045666.1 or WP_054811543.1 | -
Transketolase | Alpha-D-Ribose 5-phosphate + D-Xylulose 5-phosphate <-> Glyceraldehyde 3-phosphate + Sedoheptulose 7-phosphate | cytosol | 2.2.1.1 | WP_054812974.1 | -
Transaldolase | Glyceraldehyde 3-phosphate + Sedoheptulose 7-phosphate <-> D-Erythrose 4-phosphate + D-Fructose 6-phosphate | cytosol | 2.2.1.2 | WP_054812973.1 | -
Transketolase | D-Erythrose 4-phosphate + D-Xylulose 5-phosphate <-> D-Fructose 6-phosphate + Glyceraldehyde 3-phosphate | cytosol | 2.2.1.1 | WP_054812974.1 | -
Ribose-5-phosphate isomerase | Alpha-D-Ribose 5-phosphate <-> D-Ribulose 5-phosphate | cytosol | 5.3.1.6 | WP_054812376.1 or WP_054813564.1 | -